# RNA processing > ribonuclease activities > RNA-dependent RNase P complex

Organism: Chlamydomonas reinhardtii
Source: MapMan bin assignment (PLAZA 5.0)

RNA processing > ribonuclease activities > RNA-dependent RNase P complex > component POP1 (1):
CHLRE_04g214690v5

RNA processing > ribonuclease activities > RNA-dependent RNase P complex > component RPP30/POP2 (1):
CHLRE_02g088050v5

RNA processing > ribonuclease activities > RNA-dependent RNase P complex > component RPP29/POP4 (1):
CHLRE_03g184050v5

RNA processing > ribonuclease activities > RNA-dependent RNase P complex > component RPP14/POP5 (1):
- CHLRE_01g026100v5 (uncharacterized protein)

RNA processing > ribonuclease activities > RNA-dependent RNase P complex > component RPP25/POP6 or RPP20/POP7 (1):
CHLRE_09g409500v5

RNA processing > ribonuclease activities > RNA-dependent RNase P complex > component RPP40 (1):
CHLRE_09g406550v5

Identifier: 16.6.3
Parent bin: RNA processing > ribonuclease activities
Child terms with annotated genes: RNA processing > ribonuclease activities > RNA-dependent RNase P complex > component POP1 (1); RNA processing > ribonuclease activities > RNA-dependent RNase P complex > component RPP30/POP2 (1); RNA processing > ribonuclease activities > RNA-dependent RNase P complex > component RPP29/POP4 (1); RNA processing > ribonuclease activities > RNA-dependent RNase P complex > component RPP14/POP5 (1); RNA processing > ribonuclease activities > RNA-dependent RNase P complex > component RPP25/POP6 or RPP20/POP7 (1); RNA processing > ribonuclease activities > RNA-dependent RNase P complex > component RPP40 (1)
